# Protein translocation > peroxisome > importomer translocation system > receptor export system > Pex1-Pex6 subcomplex

Organism: Brassica oleracea
Source: MapMan bin assignment (PLAZA 5.0)

Protein translocation > peroxisome > importomer translocation system > receptor export system > Pex1-Pex6 subcomplex > component Pex1 (1):
- BolC9t59597H

Protein translocation > peroxisome > importomer translocation system > receptor export system > Pex1-Pex6 subcomplex > component Pex6 (2):
- BolC5t28941H
- BolC8t52818H

Identifier: 23.4.1.5.1
Parent bin: Protein translocation > peroxisome > importomer translocation system > receptor export system
Child terms with annotated genes: Protein translocation > peroxisome > importomer translocation system > receptor export system > Pex1-Pex6 subcomplex > component Pex1 (1); Protein translocation > peroxisome > importomer translocation system > receptor export system > Pex1-Pex6 subcomplex > component Pex6 (2)
